# Methionine Biosynthesis (SMP0395346)

Organism: Veillonella dispar ATCC 17748
Category: Metabolite Pathway / Metabolic
Propagated by homology from SMP0000834

## Description
This pathway shows the biosynthesis of methionine, which is an energy-costly process. Lysine biosynthesis produces L-Aspartate-semialdehyde, which later on is catalyzed to L-homoserine by bifunctional aspartokinase (also named homoserine dehydrogenase) 1 and 2. Homoserine is then activated by O-succinylation to form O-succinyl-L-homoserine via homoserine O-succinyltransferase (metA). Combining with L-cysteine, O-succinyl-L-homoserine form L-cystathionine and succinic acid by cystathionine gamma-synthase (metB). Cleavage of L-cystathionine by cystathionine beta-lyase (metC) or Protein MalY(as ) generates two small molecules: homocysteine and 2-aminoprop-2-enoate. Methionine synthase(MetH) or 5-methyltetrahydropteroyltriglutamate--homocysteine methyltransferase(MetE) will catalyzehomocysteine to form the final product: methionine. In E.coli, MetH can only function with existence of cobalamin (Vitamin B12), which can be available in the guy; without cobalamin, MetE will not be repressed so that it will catalyze the methionine. Methionine can be transported out of cell (into periplasmic space) by leucine efflux transporter.

## Reactions among these elements
1. Homocysteine +  N5-methyl--tetrahydropteroyl tri-L-glutamate => L-Methionine + Tetrahydropteroyltri-L-glutamate; enzyme: methionine synthase
2. Homocysteine + S-Methylmethionine <=> 2 L-Methionine + Hydrogen Ion; enzyme: homocysteine S-methyltransferase

## Proteins
Transporter; Aspartokinase; Homocysteine S-methyltransferase; Methionine synthase

## Genes in the diagram
VEIDISOL_01819, VEIDISOL_00912

## Compounds and other labels in the diagram
2-aminoprop-2-enoate; Homocysteine; L-Aspartate-semialdehyde; L-Cystathionine; L-Cysteine; L-Homoserine; L-Methionine;  N5-methyl--tetrahydropteroyl tri-L-glutamate; NADP; NADPH; O-succinyl-L-homoserine; Putrescine; S-Methylmethionine; Succinic acid; Succinyl-CoA; Tetrahydropteroyltri-L-glutamate